A KEGG organism pathway
Organism: Chitinophaga agri (Prokaryotes > Bacteria > Bacteroidota > Chitinophaga)
Projected from a reference pathway through KEGG orthologs, so not all of it need apply to this organism.

## Genes
GWR21_05430: glucan endo-1,6-beta-glucosidase [K01201; EC 3.2.1.45]
GWR21_06110: glucan endo-1,6-beta-glucosidase [K01201; EC 3.2.1.45]
GWR21_12940: glycosyl hydrolase [K01201; EC 3.2.1.45]
GWR21_12945: glucosylceramidase [K01201; EC 3.2.1.45]
GWR21_07375: alpha-N-acetylglucosaminidase [K01205; EC 3.2.1.50]
GWR21_27695: alpha-N-acetylglucosaminidase [K01205; EC 3.2.1.50]
GWR21_06325: beta-galactosidase [K01195; EC 3.2.1.31]
GWR21_07150: alpha-L-fucosidase [K01206; EC 3.2.1.51]
GWR21_11845: carbohydrate-binding protein [K01206; EC 3.2.1.51]
GWR21_12240: alpha-L-fucosidase [K01206; EC 3.2.1.51]
GWR21_14515: alpha-L-fucosidase [K01206; EC 3.2.1.51]
GWR21_22880: alpha-L-fucosidase [K01206; EC 3.2.1.51]
GWR21_25000: alpha-L-fucosidase [K01206; EC 3.2.1.51]
GWR21_27705: alpha-L-fucosidase [K01206; EC 3.2.1.51]
GWR21_27995: alpha-L-fucosidase [K01206; EC 3.2.1.51]
GWR21_22900: family 20 glycosylhydrolase [K12373; EC 3.2.1.52]
GWR21_24415: family 20 glycosylhydrolase [K12373; EC 3.2.1.52]
GWR21_24995: family 20 glycosylhydrolase [K12373; EC 3.2.1.52]
GWR21_30100: family 20 glycosylhydrolase [K12373; EC 3.2.1.52]
GWR21_31180: family 20 glycosylhydrolase [K12373; EC 3.2.1.52]
GWR21_14520: glycoside hydrolase family 2 protein [K01192; EC 3.2.1.25]
GWR21_21015: exo-alpha-sialidase [K01186; EC 3.2.1.18]
GWR21_12780: beta-N-acetylglucosaminidase [K01197; EC 3.2.1.35]
GWR21_12265: N(4)-(beta-N-acetylglucosaminyl)-L-asparaginase [K01444; EC 3.5.1.26]
GWR21_28935: formylglycine-generating enzyme family protein [K13444; EC 1.8.3.7]

This pathway is Lysosome - Chitinophaga agri.
KEGG pathway chih04142
Class: Cellular Processes > Transport and catabolism

Lysosomes are membrane-delimited organelles in animal cells serving as the cell's main digestive compartment to which all sorts of macromolecules are delivered for degradation. They contain more than 40 hydrolases in an acidic environment (pH of about 5). After synthesis in the ER, lysosomal enzymes are decorated with mannose-6-phosphate residues, which are recognized by mannose-6-phosphate receptors in the trans-Golgi network. They are packaged into clathrin-coated vesicles and are transported to late endosomes. Substances for digestion are acquired by the lysosomes via a series of processes including endocytosis, phagocytosis, and autophagy.
